MapMan bin: Lipid metabolism > glycerolipid metabolism > glycerolipid degradation
Species: Spirodela polyrhiza
Database: MapMan bin assignment (MapMan store resource 545)
Identifier: 5.2.10
Parent bin: Lipid metabolism > glycerolipid metabolism
Child terms with annotated genes: Lipid metabolism > glycerolipid metabolism > glycerolipid degradation > triacylglycerol lipase activities (15); Lipid metabolism > glycerolipid metabolism > glycerolipid degradation > phospholipase activities (29); Lipid metabolism > glycerolipid metabolism > glycerolipid degradation > glycerol metabolism (4)

Lipid metabolism > glycerolipid metabolism > glycerolipid degradation > triacylglycerol lipase activities (15):
spipo0g0106600 spipo19g0035400 spipo25g0006800 spipo13g0027500 spipo23g0027000 spipo0g0056100 spipo15g0025300 spipo3g0053300 spipo23g0026900 spipo7g0046100 spipo29g0020700 spipo19g0035600 spipo6g0048200 spipo3g0053200 spipo7g0000400

Lipid metabolism > glycerolipid metabolism > glycerolipid degradation > phospholipase activities (29):
spipo7g0016300, spipo5g0037600, spipo23g0002400, spipo0g0064600, spipo1g0000800, spipo15g0027600, spipo0g0066200, spipo4g0071600, spipo16g0025400, spipo29g0002700, spipo8g0027000, spipo11g0021400, spipo5g0049300, spipo13g0047800, spipo1g0071800, spipo0g0064500, spipo32g0012500, spipo5g0063300, spipo15g0018500, spipo31g0009100, spipo3g0061500, spipo1g0095200, spipo3g0026500, spipo9g0060900, spipo4g0067900,
spipo3g0029600, spipo0g0089800, spipo22g0000500, spipo26g0019000

Lipid metabolism > glycerolipid metabolism > glycerolipid degradation > glycerol metabolism (4):
spipo6g0033300 spipo0g0074700 spipo12g0054800 spipo16g0038700
